# Dyrk1a
Organism: Rattus norvegicus (translated from human by orthology)
Evidence: text mining, prediction, high-throughput screens or automatic expansion of pathway diagrams; not curated as such by hand
Identifier: A0A8I5ZY45

Text-mined or predicted regulation:
Fgfr3 acts on Dyrk1a [NetworKIN; PMID 17570479]
Insr acts on Dyrk1a [NetworKIN; PMID 17570479]
Transcription factors without a cited paper, each regulates transcription of Dyrk1a: A0A0A0MY02, A0A8I5ZW83, A0A8I6GBK7, A6HC66, A6JL60, A6K2T4, A6K7B1, A6KCI3, Arnt, Bhlhe40, Cebpb, Cebpd, Erg, Esrra, F7EYG9, Foxj2, Foxk2, Foxm1, Foxp1, Hmbox1, Ikzf1, Irf1, Irf9, Jun, Klf6, Lyl1, Maff, Mafg, Max, Mef2a, Meis2, Myc, Nfatc1, Nfe2, Nfe2l1, Nfya, Nfyb, Nr4a1, Pgr, Pknox1, Pou4f2, Prdm1, Runx1, Setdb1, Sox6, Tal1, Tbp, Tead4, Usf2, Zeb2, Zfp1007l1, Zfp273l-ps1, Zfp318, Znf143 [ReMap, DoRothEA confidence D]; A0A0G2K7Q3, A6K0R2, Onecut1 [JASPAR, ReMap, DoRothEA confidence C]; A0A8I5ZMQ8 [ARACNe-GTEx, PAZAR, DoRothEA confidence D]; A6HTZ6, Adnp [ARACNe-GTEx, ReMap, DoRothEA confidence C]; E2f4, Egr1, Esr1, Ets1, Hnf4a, Prdm14, Zfp263 [PAZAR, DoRothEA confidence D]; Ep300 [ENCODE-distal]; Fos, Foxa1, Gata2 [PAZAR, ReMap, DoRothEA confidence B]; Gata1, Meis1, Pdx1 [HOCOMOCO, ReMap, DoRothEA confidence C]; Gata3 [JASPAR, PAZAR, DoRothEA confidence C]; Mitf [HOCOMOCO, PAZAR, ReMap, DoRothEA confidence B]; Q6MG87 [HOCOMOCO, JASPAR, ReMap, DoRothEA confidence C]